Organism: Oryza australiensis

Inferred computationally, by protein orthology, from the curated rice pathway; names of forms and residue numbers follow that pathway's proteins.

Steps (the source gives no order; links and order are inferred where one step's product is used by another):

Step 1. FAD+propionyl-CoA->FADH2+Aacrylyl-CoA
Reaction: FAD + PROP-CoA → FADH2 + acryloyl-CoA
Takes place in: mitochondrial matrix
Catalysed by: acyl-CoA dehydrogenase, oxidoreductase activity, acting on the CH-CH group of donors (EC 1.3)
Where:
  PROP-CoA = propionyl-CoA(4-)
  acyl-CoA dehydrogenase = any of Homologues of acyl-coenzyme A oxidase (LOC_OS11G39220.1), Homologues of glutaryl-CoA dehydrogenase (LOC_OS01G06600.1)
  Homologues of acyl-coenzyme A oxidase (LOC_OS11G39220.1) = any of AuLcomp15789_c0_seq1, AuLcomp287027_c0_seq1, AuLcomp15784_c0_seq1, AuLcomp286926_c0_seq1
  Homologues of glutaryl-CoA dehydrogenase (LOC_OS01G06600.1) = any of AuLcomp6877_c0_seq1, AuLcomp6878_c0_seq1
Next: step 2

Step 2. acrylyl-CoA+H2O->3-hydroxypropionyl-CoA
Reaction: acryloyl-CoA + H2O → 3-hydroxypropionyl-CoA
Takes place in: mitochondrial matrix
Catalysed by: Homologues of enoyl-CoA hydratase (LOC_Os02g17390), enoyl-CoA hydratase activity (EC 4.2.1.17)
Where:
  3-hydroxypropionyl-CoA = 3-hydroxypropanoyl-CoA
  Homologues of enoyl-CoA hydratase (LOC_Os02g17390) = any of AuLcomp10396_c0_seq1, AuLcomp10399_c0_seq1

Genes (8): AuLcomp10396_c0_seq1, AuLcomp10399_c0_seq1, AuLcomp15784_c0_seq1, AuLcomp15789_c0_seq1, AuLcomp286926_c0_seq1, AuLcomp287027_c0_seq1, AuLcomp6877_c0_seq1, AuLcomp6878_c0_seq1

Pathway: Beta-alanine biosynthesis II
Plant Reactome R-OAU-1119445; GO: obsolete beta-alanine biosynthetic process via 3-hydroxypropionate (GO:0033395)

Part of: Amino acid biosynthesis